L-methionine biosynthesis via salvage pathway in Deinococcus budaensis

Class: Amino-acid biosynthesis. Proteins placed by automatic annotation (unreviewed entries).

Other members. Genes: HNQ09_000114 (A0A7W8GBU8)
